Organism: Polaribacter porphyrae. Proteins placed by automatic annotation (unreviewed entries).

Sub-pathway: N(2)-acetyl-L-ornithine from L-glutamate
Step 2 of 4: acetylglutamate kinase (EC 2.7.2.8). Genes: argB (BTO18_04615, A0A2S7WML5)
  N-acetyl-L-glutamate + ATP = N-acetyl-L-glutamyl 5-phosphate + ADP [RHEA:14629]
Step 3 of 4: N-acetyl-gamma-glutamyl-phosphate reductase (EC 1.2.1.38). Genes: argC (BTO18_04215, A0A2S7WLJ8)
  N-acetyl-L-glutamate 5-semialdehyde + phosphate + NADP(+) = N-acetyl-L-glutamyl 5-phosphate + NADPH + H(+) [RHEA:21588]

Sub-pathway: carbamoyl phosphate from bicarbonate
Step 1 of 1: carbamoyl-phosphate synthase (glutamine-hydrolyzing) (EC 6.3.5.5). Genes: carA (BTO18_08325, A0A2S7WNK8)
  hydrogencarbonate + L-glutamine + 2 ATP + H2O = carbamoyl phosphate + L-glutamate + 2 ADP + phosphate + 2 H(+) [RHEA:18633]
  L-glutamine + H2O = L-glutamate + NH4(+) [RHEA:15889]

Sub-pathway: L-arginine from L-ornithine and carbamoyl phosphate
Step 3 of 3: argininosuccinate lyase (EC 4.3.2.1). Genes: BTO18_04625 (A0A2S7WLR2)
  2-(N(omega)-L-arginino)succinate = fumarate + L-arginine [RHEA:24020]

Not placed at a step:
Member: N-succinylornithine carbamoyltransferase (EC 2.1.3.11). Genes: argF' (BTO18_04240, A0A2S7WLH0)
  N(2)-succinyl-L-ornithine + carbamoyl phosphate = N(2)-succinyl-L-citrulline + phosphate + H(+) [RHEA:25884]
Other members. Genes: BTO18_04210 (A0A2S7WMA4)

Pathway: L-arginine biosynthesis (amino-acid biosynthesis) in Polaribacter porphyrae.
